Exopolysaccharide biosynthesis - Denitrificimonas caeni
KEGG pathway dce00543
Organism: Denitrificimonas caeni (Prokaryotes > Bacteria > other Gammaproteobacteria > Denitrificimonas)
The steps and any description are KEGG's general ones. This genome's genes are matched to them by orthology.
Class: Metabolism > Glycan biosynthesis and metabolism

[Genes]
  cysE (O6P33_06400): serine O-acetyltransferase [K00640; EC 2.3.1.30]
